aerobic respiration III (alternative oxidase pathway) in Pylaiella littoralis
Subsystem of phaeogem Pylaiella littoralis, a genome-scale metabolic model of Pylaiella littoralis. It holds 3 reactions and 36 genes.

1. NADH dehydrogenase (ubiquinone-8 )
   NADH [cytosol] + a ubiquinone [cytosol] + 5 H+ [cytosol] ⇌ 4 H+ [extracellular] + NAD+ [cytosol] + a ubiquinol [cytosol]
   Genes: (P_littoralis_Contig45_174_2) or (P_littoralis_Contig52_150_1) or (P_littoralis_Contig221_47_1) or (P_littoralis_Contig226_23_1) or (P_littoralis_Contig46_130_3) or (P_littoralis_Contig55_102_4) or (P_littoralis_Contig46_184_2) or (P_littoralis_Contig95_98_2) or (P_littoralis_Contig526_64_1) or (P_littoralis_Contig225_12_1) or (P_littoralis_Contig285_73_1) or (P_littoralis_Contig407_45_1) or (P_littoralis_Contig43_59_4) or (P_littoralis_Contig3_186_2) or (P_littoralis_Contig1027_4_1) or (P_littoralis_Contig174_78_2) or (P_littoralis_Contig35_214_3) or (P_littoralis_Contig433_21_1) or (P_littoralis_Contig145_63_1) or (P_littoralis_Contig56_98_2) or (P_littoralis_Contig50_60_2) or (P_littoralis_Contig1582_5_1) or (P_littoralis_Contig1582_3_1) or (P_littoralis_Contig618_22_1) or (P_littoralis_Contig1582_4_1) or (P_littoralis_Contig1582_1_1) or (P_littoralis_Contig87_193_5) or (P_littoralis_Contig480_16_1) or (P_littoralis_Contig343_39_1)

2. cyanide-insensitive oxidase
   2 a ubiquinol + dioxygen → 2 a ubiquinone + 2 H2O  (cytosol)
   Genes: (P_littoralis_Contig516_1_3) or (P_littoralis_Contig84_43_1)

3. succinate dehydrogenase (irreversible)
   a ubiquinone + succinate → a ubiquinol + fumarate  (cytosol)
   Genes: (P_littoralis_Contig588_37_1) or (P_littoralis_Contig35_190_1) or (P_littoralis_Contig980_15_1) or (P_littoralis_Contig1204_7_1) or (P_littoralis_Contig137_25_1)

Genes: P_littoralis_Contig45_174_2, P_littoralis_Contig52_150_1, P_littoralis_Contig221_47_1, P_littoralis_Contig226_23_1, P_littoralis_Contig46_130_3, P_littoralis_Contig55_102_4, P_littoralis_Contig46_184_2, P_littoralis_Contig95_98_2, P_littoralis_Contig526_64_1, P_littoralis_Contig225_12_1, P_littoralis_Contig285_73_1, P_littoralis_Contig407_45_1, P_littoralis_Contig43_59_4, P_littoralis_Contig3_186_2, P_littoralis_Contig1027_4_1, P_littoralis_Contig174_78_2, P_littoralis_Contig35_214_3, P_littoralis_Contig433_21_1, P_littoralis_Contig145_63_1, P_littoralis_Contig56_98_2, P_littoralis_Contig50_60_2, P_littoralis_Contig1582_5_1, P_littoralis_Contig1582_3_1, P_littoralis_Contig618_22_1, P_littoralis_Contig1582_4_1, P_littoralis_Contig1582_1_1, P_littoralis_Contig87_193_5, P_littoralis_Contig480_16_1, P_littoralis_Contig343_39_1, P_littoralis_Contig516_1_3, P_littoralis_Contig84_43_1, P_littoralis_Contig588_37_1, P_littoralis_Contig35_190_1, P_littoralis_Contig980_15_1, P_littoralis_Contig1204_7_1, P_littoralis_Contig137_25_1